Organism: Rattus norvegicus (translated from human by orthology)
Evidence: text mining, prediction, high-throughput screens or automatic expansion of pathway diagrams; not curated as such by hand

Text-mined or predicted regulation:
Prox1 induces transcription of [this gene product] [GEREDB; PMID 17287396]
Transcription factors without a cited paper, each regulates transcription of [this gene product]: A0A8I5ZMQ8 [JASPAR, PAZAR, DoRothEA confidence C]; A6HC66, E2f5, Zfp644 [ReMap, DoRothEA confidence D]; Egr1, Fos, Foxa1, Foxp1, Gata3, Hnf4a, Mitf, Spi1, Tfap2c [PAZAR, DoRothEA confidence D]; Runx1 [PAZAR, ReMap, DoRothEA confidence B]; Tal1 [HOCOMOCO, PAZAR, DoRothEA confidence C]

Target: Itga9
Identifier: D3ZN51